A KEGG organism pathway
Organism: Sodalis endosymbiont of Henestaris halophilus (Prokaryotes > Bacteria > Enterobacteria > Sodalis)
The steps and any description are KEGG's general ones. This genome's genes are matched to them by orthology.
Only part of this genome's gene assignments is listed here.

## Reactions
- D-Fructose 6-phosphate => D-Fructose 1,6-bisphosphate. ATP + D-Fructose 6-phosphate <=> ADP + D-Fructose 1,6-bisphosphate (R00756, EC 2.7.1.11). Catalysed by 6-phosphofructokinase 1: pfkA (HBA_0048).
- D-Fructose 1,6-bisphosphate <=> D-Glyceraldehyde 3-phosphate. D-Fructose 1,6-bisphosphate <=> Glycerone phosphate + D-Glyceraldehyde 3-phosphate (R01068, EC 4.1.2.13). Catalysed by fructose-bisphosphate aldolase, class II: fbaA (HBA_0372).
- D-Glyceraldehyde 3-phosphate <=> Glycerone phosphate (R01015, EC 5.3.1.1). Catalysed by triosephosphate isomerase (TIM): tpiA (HBA_0049).
- D-Fructose 1-phosphate <=> Glycerone phosphate + D-Glyceraldehyde (R02568, EC 4.1.2.13). Catalysed by fructose-bisphosphate aldolase, class II: fbaA.
- D-Mannose => D-Mannose 6-phosphate. Protein N(pi)-phospho-L-histidine + D-Mannose <=> Protein histidine + D-Mannose 6-phosphate (R02630, EC 2.7.1.191). Catalysed by mannose PTS system EIIAB component: manX (HBA_0472); mannose PTS system EIIC component: manY (HBA_0471); mannose PTS system EIID component: manZ (HBA_0470).
- D-Mannitol 1-phosphate <=> Mannitol. D-Mannitol 1-phosphate + H2O <=> Mannitol + Orthophosphate (R02167, EC 3.1.3.22). Catalysed by mannitol-1-/sugar-/sorbitol-6-/2-deoxyglucose-6-phosphatase: yniC (HBA_0573).

The pathway described above: Fructose and mannose metabolism - Sodalis endosymbiont of Henestaris halophilus
KEGG pathway seny00051
Class: Metabolism > Carbohydrate metabolism
